Mureine biosynthesis in Starkeya novella DSM 506

Genome GCF_000092925.1 (Alphaproteobacteria); 11 of 11 orthologous groups present.

- MurA, UDP-N-acetylglucosamine enolpyruvyl transferase (COG0766; EC 2.5.1.7): SNOV_RS00670 (WP_013164973.1, 429 aa)
  phosphoenolpyruvate + UDP-N-acetyl-alpha-D-glucosamine = UDP-N-acetyl-3-O-(1-carboxyvinyl)-alpha-D-glucosamine + phosphate
- MurB, UDP-N-acetylmuramate dehydrogenase (COG0812; 1.3.1.98): SNOV_RS15580 (WP_013167919.1, 306 aa)
  UDP-N-acetyl-alpha-D-muramate + NADP(+) = UDP-N-acetyl-3-O-(1-carboxyvinyl)-alpha-D-glucosamine + NADPH + H(+)
- MurC, UDP-N-acetylmuramate-alanine ligase (COG0773; EC 6.3.2.8): SNOV_RS15585 (WP_013167920.1, 469 aa)
  UDP-N-acetyl-alpha-D-muramate + L-alanine + ATP = UDP-N-acetyl-alpha-D-muramoyl-L-alanine + ADP + phosphate + H(+)
- MurD, UDP-N-acetylmuramoylalanine-D-glutamate ligase (COG0771; EC 6.3.2.9): SNOV_RS15605 (WP_013167924.1, 460 aa)
  UDP-N-acetyl-alpha-D-muramoyl-L-alanine + D-glutamate + ATP = UDP-N-acetyl-alpha-D-muramoyl-L-alanyl-D-glutamate + ADP + phosphate + H(+)
- MurE, UDP-N-acetylmuramyl tripeptide synthase (COG0769; EC 6.3.2.13): SNOV_RS15625 (WP_013167928.1, 495 aa)
  UDP-N-acetyl-alpha-D-muramoyl-L-alanyl-D-glutamate + meso-2,6-diaminopimelate + ATP = UDP-N-acetyl-alpha-D-muramoyl-L-alanyl-gamma-D-glutamyl-meso-2,6-diaminopimelate + ADP + phosphate + H(+)
- MurF, UDP-N-acetylmuramyl pentapeptide synthase (COG0770; EC 6.3.2.10): SNOV_RS15620 (WP_013167927.1, 479 aa)
  UDP-N-acetyl-alpha-D-muramoyl-L-alanyl-gamma-D-glutamyl-L-lysine + D-alanyl-D-alanine + ATP = UDP-N-acetyl-alpha-D-muramoyl-L-alanyl-gamma-D-glutamyl-L-lysyl-D-alanyl-D-alanine + ADP + phosphate + H(+)
- Rfe, UDP-N-acetylmuramyl pentapeptide phosphotransferase/UDP-N-acetylglucosamine-1-phosphate transferase (COG0472; EC 2.7.8.13): SNOV_RS15615 (WP_013167926.1, 361 aa)
  UDP-N-acetyl-alpha-D-muramoyl-L-alanyl-gamma-D-glutamyl-L-lysyl-D-alanyl-D-alanine + di-trans,octa-cis-undecaprenyl phosphate = Mur2Ac(oyl-L-Ala-gamma-D-Glu-L-Lys-D-Ala-D-Ala)-di-trans,octa-cis-undecaprenyl diphosphate + UMP
- MurG, UDP-N-acetylglucosamine:LPS N-acetylglucosamine transferase (COG0707; EC 2.4.1.227): SNOV_RS15590 (WP_013167921.1, 370 aa)
  Mur2Ac(oyl-L-Ala-gamma-D-Glu-L-Lys-D-Ala-D-Ala)-di-trans,octa-cis-undecaprenyl diphosphate + UDP-N-acetyl-alpha-D-glucosamine = beta-D-GlcNAc-(1->4)-Mur2Ac(oyl-L-Ala-gamma-D-Glu-L-Lys-D-Ala-D-Ala)-di-trans,octa-cis-undecaprenyl diphosphate + UDP + H(+)
- MurI, Glutamate racemase (COG0796; EC 5.1.1.3): SNOV_RS10765 (WP_013166957.1, 280 aa)
  L-glutamate = D-glutamate
- DdlA, D-alanine-D-alanine ligase (COG1181; EC 6.3.2.4): SNOV_RS15575 (WP_013167918.1, 306 aa)
  2 D-alanine + ATP = D-alanyl-D-alanine + ADP + phosphate + H(+)
- Alr, Alanine racemase (COG0787; EC 5.1.1.1): SNOV_RS05395 (WP_013165902.1, 374 aa)
  L-alanine = D-alanine
